Pathway: Mismatch repair - Neofusicoccum parvum
KEGG pathway npa03430
Organism: Neofusicoccum parvum (Eukaryotes > Fungi > Ascomycetes > Dothideomycetes)
Derived from the reference map by orthology, which does not show that the pathway is active here.
Class: Genetic Information Processing > Replication and repair

DNA mismatch repair (MMR) is a highly conserved biological pathway that plays a key role in maintaining genomic stability. MMR corrects DNA mismatches generated during DNA replication, thereby preventing mutations from becoming permanent in dividing cells. MMR also suppresses homologous recombination and was recently shown to play a role in DNA damage signaling. Defects in MMR are associated with genome-wide instability, predisposition to certain types of cancer including HNPCC, resistance to certain chemotherapeutic agents, and abnormalities in meiosis and sterility in mammalian systems. The Escherichia coli MMR pathway has been extensively studied and is well characterized. In E. coli, the mismatch-activated MutS-MutL-ATP complex licenses MutH to incise the nearest unmethylated GATC sequence. UvrD and an exonuclease generate a gap. This gap is filled by pol III and DNA ligase. The GATC sites are then methylated by Dam. Several human MMR proteins have been identified based on their homology to E. coli MMR proteins. These include human homologs of MutS and MutL. Although E. coli MutS and MutL proteins are homodimers, human MutS and MutL homologs are heterodimers. The role of hemimethylated dGATC sites as a signal for strand discrimination is not conserved from E. coli to human. Human MMR is presumed to be nick-directed in vivo, and is thought to discriminate daughter and template strands using a strand-specific nick.

Genes
  UCRNP2_9222: putative atp-depentend dna protein [K03657; EC 5.6.2.4]
  UCRNP2_9667: putative dna mismatch repair protein pms1 protein [K10858]
  UCRNP2_5021: putative dna mismatch repair protein [K08734]
  UCRNP2_6249: putative dna mismatch repair protein [K08737]
  UCRNP2_9924: putative dna mismatch repair protein msh-2 protein [K08735]
  UCRNP2_3939: putative dna mismatch repair protein msh3 protein [K08736]
  UCRNP2_8561: putative chromosome transmission fidelity factor protein [K10754]
  UCRNP2_7: putative activator 1 41 kda subunit protein [K10755]
  UCRNP2_3747: putative replication factor c subunit 4 protein [K10755]
  UCRNP2_6864: putative replication factor c subunit 5 protein [K10756]
  UCRNP2_2241: putative replication factor c subunit 3 protein [K10756]
  UCRNP2_5622: putative proliferating cell nuclear antigen protein [K04802]
  UCRNP2_240: putative exonuclease protein [K10746; EC 3.1.-.-]
  UCRNP2_7103: putative replication factor a rfa1 protein [K07466]
  UCRNP2_6141: putative replication factor-a protein [K10739]
  UCRNP2_9081: putative ssdna binding protein ssb3 protein [K10740]
  UCRNP2_7408: putative dna polymerase delta catalytic subunit protein [K02327; EC 2.7.7.7]
  UCRNP2_2677: putative dna polymerase delta subunit 2 protein [K02328]
  UCRNP2_564: putative dna polymerase subunit cdc27 protein [K03504]
  UCRNP2_5041: putative dna polymerase delta subunit protein [K03505]
  UCRNP2_1332: putative dna ligase protein [K10747; EC 6.5.1.1, 6.5.1.6, 6.5.1.7]
